Glycolysis in Thermosphaera chiliense

Class: Carbohydrate degradation. Proteins placed by automatic annotation (unreviewed entries).

Sub-pathway: D-glyceraldehyde 3-phosphate from glycerone phosphate
Step 1 of 1: triose-phosphate isomerase (EC 5.3.1.1). Genes: tpiA (IMZ38_01345, A0A7M1UQY5)
  D-glyceraldehyde 3-phosphate = dihydroxyacetone phosphate [RHEA:18585]

Sub-pathway: pyruvate from D-glyceraldehyde 3-phosphate
Step 1 of 5: glyceraldehyde-3-phosphate dehydrogenase (phosphorylating) (EC 1.2.1.12); glyceraldehyde-3-phosphate dehydrogenase (NAD(P)(+)) (phosphorylating) (EC 1.2.1.59). Genes: gap (IMZ38_06065, A0A7M1UQB9)
  D-glyceraldehyde 3-phosphate + phosphate + NAD(+) = (2R)-3-phospho-glyceroyl phosphate + NADH + H(+) [RHEA:10300]
  D-glyceraldehyde 3-phosphate + phosphate + NADP(+) = (2R)-3-phospho-glyceroyl phosphate + NADPH + H(+) [RHEA:10296]
Step 2 of 5: phosphoglycerate kinase (EC 2.7.2.3). Genes: pgk (IMZ38_06060, A0A7M1UPJ0)
  (2R)-3-phosphoglycerate + ATP = (2R)-3-phospho-glyceroyl phosphate + ADP [RHEA:14801]
Step 4 of 5: phosphopyruvate hydratase (EC 4.2.1.11). Genes: eno (IMZ38_06650, A0A7M1UQM2)
  (2R)-2-phosphoglycerate = phosphoenolpyruvate + H2O [RHEA:10164]
Step 5 of 5: pyruvate kinase (EC 2.7.1.40). Genes: pyk (IMZ38_01365, A0A7M1UUE6)
  pyruvate + ATP = phosphoenolpyruvate + ADP + H(+) [RHEA:18157]
